L-methionine biosynthesis via salvage pathway in Botrytis porri

Class: Amino-acid biosynthesis. Proteins placed by automatic annotation (unreviewed entries).

Sub-pathway: S-methyl-5-thio-alpha-D-ribose 1-phosphate from S-methyl-5'-thioadenosine (phosphorylase route)
Step 1 of 1: S-methyl-5'-thioadenosine phosphorylase (EC 2.4.2.28). Genes: BPOR_0059g00200 (A0A4Z1L1K4)
  S-methyl-5'-thioadenosine + phosphate = 5-(methylsulfanyl)-alpha-D-ribose 1-phosphate + adenine [RHEA:11852]

Sub-pathway: L-methionine from S-methyl-5-thio-alpha-D-ribose 1-phosphate
Step 1 of 6: S-methyl-5-thioribose-1-phosphate isomerase (EC 5.3.1.23). Genes: MRI1 (BPOR_0024g00020, A0A4Z1L4A0)
  5-(methylsulfanyl)-alpha-D-ribose 1-phosphate = 5-(methylsulfanyl)-D-ribulose 1-phosphate [RHEA:19989]
Step 2 of 6: methylthioribulose 1-phosphate dehydratase (EC 4.2.1.109). Genes: MDE1 (BPOR_0087g00190, A0A4Z1KZG4)
  5-(methylsulfanyl)-D-ribulose 1-phosphate = 5-methylsulfanyl-2,3-dioxopentyl phosphate + H2O [RHEA:15549]
Step 3 of 6: acireductone synthase (EC 3.1.3.77). Genes: UTR4 (BPOR_0159g00150, A0A4Z1KVG9)
  5-methylsulfanyl-2,3-dioxopentyl phosphate + H2O = 1,2-dihydroxy-5-(methylsulfanyl)pent-1-en-3-one + phosphate [RHEA:21700]
Step 5 of 6: acireductone dioxygenase (Ni(2+)-requiring) (EC 1.13.11.53); acireductone dioxygenase (Fe(2+)-requiring) (EC 1.13.11.54). Genes: ADI1 (BPOR_0002g00510, A0A4Z1L6M9)
  1,2-dihydroxy-5-(methylsulfanyl)pent-1-en-3-one + O2 = 3-(methylsulfanyl)propanoate + CO + formate + 2 H(+) [RHEA:14161]
  1,2-dihydroxy-5-(methylsulfanyl)pent-1-en-3-one + O2 = 4-methylsulfanyl-2-oxobutanoate + formate + 2 H(+) [RHEA:24504]
